Adenosylcobalamin biosynthesis in Chthonomonas calidirosea T49

Class: Cofactor biosynthesis. Proteins placed by automatic annotation (unreviewed entries).

Sub-pathway: adenosylcobalamin from cob(II)yrinate a,c-diamide
Step 2 of 7: corrinoid adenosyltransferase (EC 2.5.1.17). Genes: CCALI_02176 (S0EZ53)
  2 cob(II)yrinate a,c diamide + reduced [electron-transfer flavoprotein] + 2 ATP = 2 adenosylcob(III)yrinate a,c-diamide + 2 triphosphate + oxidized [electron-transfer flavoprotein] + 3 H(+) [RHEA:11528]
  2 cob(II)alamin + reduced [electron-transfer flavoprotein] + 2 ATP = 2 adenosylcob(III)alamin + 2 triphosphate + oxidized [electron-transfer flavoprotein] + 3 H(+) [RHEA:28671]
Step 5 of 7: adenosylcobinamide-phosphate guanylyltransferase (EC 2.7.7.62); adenosylcobinamide kinase (EC 2.7.1.156). Genes: CCALI_00154 (S0EUI4)
  adenosylcob(III)inamide phosphate + GTP + H(+) = adenosylcob(III)inamide-GDP + diphosphate [RHEA:22712]
  adenosylcob(III)inamide + GTP = adenosylcob(III)inamide phosphate + GDP + H(+) [RHEA:15765]
  adenosylcob(III)inamide + ATP = adenosylcob(III)inamide phosphate + ADP + H(+) [RHEA:15769]
Step 7 of 7: adenosylcobinamide-GDP ribazoletransferase (EC 2.7.8.26). Genes: cobS (CCALI_00157, S0ESR1)
  alpha-ribazole + adenosylcob(III)inamide-GDP = adenosylcob(III)alamin + GMP + H(+) [RHEA:16049]
  alpha-ribazole 5'-phosphate + adenosylcob(III)inamide-GDP = adenosylcob(III)alamin 5'-phosphate + GMP + H(+) [RHEA:23560]
